# Selenocompound metabolism - Flavobacterium plurextorum
KEGG pathway fplu00450
Organism: Flavobacterium plurextorum (Prokaryotes > Bacteria > Bacteroidota > Flavobacterium)
Derived from the reference map by orthology, which does not show that the pathway is active here.
Class: Metabolism > Metabolism of other amino acids

Reactions
* L-Selenocysteine => L-Alanine + Hydrogen selenide. L-Selenocysteine + Reduced acceptor <=> Hydrogen selenide + L-Alanine + Acceptor (R03599, EC 4.4.1.16). Catalysed by cysteine desulfurase / selenocysteine lyase: NLG42_22425, NLG42_05625.
* Selenate => Adenylyl selenate. ATP + Selenate <=> Diphosphate + Adenylyl selenate (R04929, EC 2.7.7.4). Catalysed by sulfate adenylyltransferase subunit 1: NLG42_07240; sulfate adenylyltransferase subunit 2: NLG42_07235.
* L-Selenocystathionine => Selenohomocysteine. L-Selenocystathionine + H2O <=> Selenohomocysteine + Ammonia + Pyruvate (R04941, EC 4.4.1.13). Catalysed by cysteine-S-conjugate beta-lyase: NLG42_03500.
* Selenohomocysteine => L-Selenomethionine. Selenohomocysteine + 5-Methyltetrahydropteroyltri-L-glutamate <=> L-Selenomethionine + Tetrahydropteroyltri-L-glutamate (R09365, EC 2.1.1.13, 2.1.1.14). Catalysed by 5-methyltetrahydrofolate--homocysteine methyltransferase: NLG42_07265, metH (NLG42_07275); 5-methyltetrahydropteroyltriglutamate--homocysteine methyltransferase: metE (NLG42_07330).
* L-Selenomethionine => Methaneselenol. L-Selenomethionine + H2O <=> Methaneselenol + Ammonia + 2-Oxobutanoate (R04770, EC 4.4.1.11). Catalysed by methionine-gamma-lyase: NLG42_10955.
* L-Selenomethionine => Selenomethionyl-tRNA(Met). ATP + L-Selenomethionine + tRNA(Met) <=> AMP + Diphosphate + Selenomethionyl-tRNA(Met) (R04773, EC 6.1.1.10). Catalysed by methionyl-tRNA synthetase: metG (NLG42_04080).
* Selenite => Hydrogen selenide. Hydrogen selenide + 3 NADP+ + 3 H2O <=> Selenite + 3 NADPH + 5 H+ (R03596, EC 1.8.1.9). Catalysed by thioredoxin reductase (NADPH): trxB (NLG42_21730), NLG42_22105, trxB (NLG42_00900), NLG42_07260.
* Methylselenic acid => Methaneselenol. 2 NADPH + 2 H+ + Methylselenic acid <=> 2 NADP+ + 2 H2O + Methaneselenol (R09372, EC 1.8.1.9). Catalysed by thioredoxin reductase (NADPH): trxB, NLG42_22105, NLG42_07260.
